EMBL GEMs Enterococcus haemoperoxidus ATCC BAA 382: Membrane Metabolism
Organism: Enterococcus haemoperoxidus ATCC BAA 382
3 reactions and 1 gene.
The model file names no subsystems; reactions are grouped by the subsystem or pathway that their identifiers have in BiGG, VMH, KEGG or MetaCyc, so a group may be only a fragment of its pathway.

reaction | equation | compartment | EC | gene rule | PMID
FACOALPREPH | ATP + Coenzyme A + Phthiocerol precursor -> AMP + Diphosphate + Phthiocerol precursor bound coenzyme A | cytosol | - | - | -
PREPTTA | Acyl carrier protein + Phthiocerol precursor bound coenzyme A <-> Coenzyme A + Phthiocerol precursor bound ACP | cytosol | - | - | -
PREPHACPH | H2O + Phthiocerol precursor bound ACP -> Acyl carrier protein + H+ + Phthiocerol precursor | cytosol | - | WP_010761602.1 | -